D-galactose 6-phosphate degradation in Enterococcus columbae DSM 7374 = ATCC 51263

Class: Carbohydrate metabolism. Proteins placed by automatic annotation (unreviewed entries).

Sub-pathway: D-tagatose 6-phosphate from D-galactose 6-phosphate
Step 1 of 1: galactose-6-phosphate isomerase (EC 5.3.1.26). Genes: lacB (I568_02001, S1NJC7)
  aldehydo-D-galactose 6-phosphate = keto-D-tagatose 6-phosphate [RHEA:13033]
